Homocysteine biosynthesis

Organism: Cajanus cajan
Source: Plant Reactome R-CCA-1119450; GO: obsolete homocysteine biosynthetic process (GO:0071268)

Inferred computationally, by protein orthology, from the curated rice pathway; names of forms and residue numbers follow that pathway's proteins.

Parent pathway: Amino acid biosynthesis

Steps:

Step 1. Homoserine O-acetyltransferase
Inputs: homoserine + Ac-CoA
Outputs: O-acetyl-L-homoserine + CoA-SH
Takes place in: cytosol
Catalyst: Homologues of hydrolase (LOC_OS02G47780.1), homoserine O-acetyltransferase activity (EC 2.3.1.31)
Where:
  homoserine = L-homoserine
  Ac-CoA = acetyl-CoA(4-)
  CoA-SH = coenzyme A(4-)
  Homologues of hydrolase (LOC_OS02G47780.1) = any of C.cajan_24160, C.cajan_12690

Participating genes (2): C.cajan_12690, C.cajan_24160